Pathway: Carotenoid biosynthesis - Halobacillus halophilus
KEGG pathway hhd00906
Organism: Halobacillus halophilus (Prokaryotes > Bacteria > Bacilli > Halobacillus)
Projected from a reference pathway through KEGG orthologs, so not all of it need apply to this organism.
Class: Metabolism > Metabolism of terpenoids and polyketides

Staphyloxanthin biosynthesis, bacteria, farnesyl-PP => staphyloxanthin (module M01038, partly present)
(1) trans,trans-Farnesyl diphosphate => Presqualene diphosphate. 2 trans,trans-Farnesyl diphosphate <=> Diphosphate + Presqualene diphosphate (R00702, EC 2.5.1.96). Catalysed by 4,4'-diapophytoene synthase: crtM (HBHAL_2762).
(2) Presqualene diphosphate => 4,4'-Diapophytoene. Presqualene diphosphate <=> 4,4'-Diapophytoene + Diphosphate (R09793, EC 2.5.1.96). Catalysed by 4,4'-diapophytoene synthase: crtM.
(3) 4,4'-Diapophytoene => 4,4'-Diaponeurosporene. 4,4'-Diapophytoene + 3 FAD <=> 4,4'-Diaponeurosporene + 3 FADH2 (R07653, EC 1.3.8.2). Catalysed by 4,4'-diapophytoene desaturase: crtNa (HBHAL_2760).
(4) 4,4'-Diaponeurosporene => 4,4'-Diaponeurosporen-4-al. 4,4'-Diaponeurosporene + 2 Reduced acceptor + 2 Oxygen <=> 4,4'-Diaponeurosporen-4-al + 2 Acceptor + 3 H2O (R09727, EC 1.14.99.44). Catalysed by diapolycopene oxygenase: HBHAL_1313, crtNb (HBHAL_2763).
(5) 4,4'-Diaponeurosporen-4-al => 4,4'-Diaponeurosporenic acid. 4,4'-Diaponeurosporen-4-al + Reduced acceptor + Oxygen <=> 4,4'-Diaponeurosporenic acid + Acceptor + H2O (R09728, EC 1.2.99.-). Catalysed by diapolycopene oxygenase: HBHAL_1313, crtNb.
(6) 4,4'-Diaponeurosporenic acid <=> Glucosyl-4,4'-diaponeurosporenoate (R07655, EC 2.4.1.-). Catalysed by 4,4'-diaponeurosporenoate glycosyltransferase: HBHAL_2335.
(7) Glucosyl-4,4'-diaponeurosporenoate <=> Staphyloxanthin (R07656, EC 2.3.1.-). Catalysed by glycosyl-4,4'-diaponeurosporenoate acyltransferase: HBHAL_2336.

Further reactions
* 15-cis-Phytoene => all-trans-Phytofluene. 15-cis-Phytoene + Acceptor <=> all-trans-Phytofluene + Reduced acceptor (R09692, EC 1.3.99.28, 1.3.99.29, 1.3.99.31). Catalysed by phytoene desaturase: crtNc (HBHAL_2761).
* all-trans-Phytofluene => all-trans-zeta-Carotene. all-trans-Phytofluene + Acceptor <=> all-trans-zeta-Carotene + Reduced acceptor (R04787, EC 1.3.99.28, 1.3.99.29, 1.3.99.31). Catalysed by phytoene desaturase: crtNc.
* all-trans-zeta-Carotene => all-trans-Neurosporene. all-trans-zeta-Carotene + Reduced acceptor + Oxygen <=> all-trans-Neurosporene + 2 H2O + Acceptor (R04798, EC 1.3.99.26, 1.3.99.28, 1.3.99.31). Catalysed by phytoene desaturase: crtNc.
* all-trans-Neurosporene => Lycopene. all-trans-Neurosporene + Reduced acceptor + Oxygen <=> Lycopene + Acceptor + 2 H2O (R04800, EC 1.3.99.26, 1.3.99.31). Catalysed by phytoene desaturase: crtNc.
* 4,4'-Diaponeurosporene => 4,4'-Diaponeurosporenic acid. 4,4'-Diaponeurosporene + 3 Reduced acceptor + 3 Oxygen <=> 4,4'-Diaponeurosporenic acid + 3 Acceptor + 4 H2O (R07654). Catalysed by diapolycopene oxygenase: HBHAL_1313, crtNb.
* 4,4'-Diaponeurosporene => 4,4'-Diapolycopene. 4,4'-Diaponeurosporene + FAD <=> 4,4'-Diapolycopene + FADH2 (R09746, EC 1.3.8.2). Catalysed by 4,4'-diapophytoene desaturase: crtNa.
* 4,4'-Diapolycopene => 4,4'-Diapolycopenedial. 4,4'-Diapolycopene + 4 Reduced acceptor + 4 Oxygen <=> 4,4'-Diapolycopenedial + 4 Acceptor + 6 H2O (R09671, EC 1.14.99.44). Catalysed by diapolycopene oxygenase: HBHAL_1313, crtNb.
